Glycerophospholipid metabolism - Shouchella clausii
KEGG pathway bcl00564
Organism: Shouchella clausii (Prokaryotes > Bacteria > Bacilli > Shouchella)
Genes are placed on KEGG's reference pathway by orthology. The organism may not use every step.
Class: Metabolism > Lipid metabolism

[Reactions]
- Phosphatidate => CDP-diacylglycerol. CTP + Phosphatidate <=> Diphosphate + CDP-diacylglycerol (R01799, EC 2.7.7.41). Catalysed by phosphatidate cytidylyltransferase: cdsA (ABC2237).
- 1,2-Diacyl-sn-glycerol => Phosphatidate. ATP + 1,2-Diacyl-sn-glycerol <=> ADP + Phosphatidate (R02240, EC 2.7.1.107). Catalysed by diacylglycerol kinase (ATP): ABC1099.
- sn-Glycero-3-phosphocholine => sn-Glycerol 3-phosphate + Choline. sn-Glycero-3-phosphocholine + H2O <=> Choline + sn-Glycerol 3-phosphate (R01030, EC 3.1.4.46). Catalysed by glycerophosphoryl diester phosphodiesterase: ABC0351, ABC0356, ABC0363, ABC1440, ABC1494.
- sn-Glycerol 3-phosphate <=> Glycerone phosphate. sn-Glycerol 3-phosphate + NAD+ <=> Glycerone phosphate + NADH + H+ (R00842, EC 1.1.1.94). Catalysed by glycerol-3-phosphate dehydrogenase (NAD(P)+): gpsA (ABC1878).
- 1-Acyl-sn-glycerol 3-phosphate => Phosphatidate. Phosphatidate + CoA <=> 1-Acyl-sn-glycerol 3-phosphate + Acyl-CoA (R02241, EC 2.3.1.51). Catalysed by 1-acyl-sn-glycerol-3-phosphate acyltransferase: plsC (ABC1873).
- Glycerone phosphate => sn-Glycerol 1-phosphate. sn-Glycerol 1-phosphate + NAD+ <=> Glycerone phosphate + NADH + H+ (R05679, EC 1.1.1.261). Catalysed by glycerol-1-phosphate dehydrogenase [NAD(P)+]: araM (ABC0405).
- sn-Glycerol 1-phosphate => Heptaprenylglyceryl phosphate. sn-Glycerol 1-phosphate + all-trans-Heptaprenyl diphosphate <=> Heptaprenylglyceryl phosphate + Diphosphate (R12699, EC 2.5.1.-). Catalysed by heptaprenylglyceryl phosphate synthase: pcrB (ABC1085).
- Heptaprenylglycerol => Diacetylheptaprenylglycerol. Heptaprenylglycerol + 2 Acetyl-CoA <=> Diacetylheptaprenylglycerol + 2 CoA (R12701, EC 2.3.1.-). Catalysed by heptaprenylglycerol acetyltransferase: ABC3051.
- Glycerone phosphate => sn-Glycerol 1-phosphate. sn-Glycerol 1-phosphate + NADP+ <=> Glycerone phosphate + NADPH + H+ (R05680, EC 1.1.1.261). Catalysed by glycerol-1-phosphate dehydrogenase [NAD(P)+]: araM.
- sn-Glycerol 3-phosphate <=> Glycerone phosphate. sn-Glycerol 3-phosphate + NADP+ <=> Glycerone phosphate + NADPH + H+ (R00844, EC 1.1.1.94). Catalysed by glycerol-3-phosphate dehydrogenase (NAD(P)+): gpsA.
- sn-Glycerol 3-phosphate <=> Glycerone phosphate. sn-Glycerol 3-phosphate + FAD <=> Glycerone phosphate + FADH2 (R00848, EC 1.1.5.3). Catalysed by glycerol-3-phosphate dehydrogenase: glpD (ABC1257), ABC1498.
- sn-Glycerol 3-phosphate => CDP-glycerol. CTP + sn-Glycerol 3-phosphate <=> Diphosphate + CDP-glycerol (R00856, EC 2.7.7.39). Catalysed by glycerol-3-phosphate cytidylyltransferase: tagD (ABC3101).
- sn-Glycerol 3-phosphate => 1-Acyl-sn-glycerol 3-phosphate. Acyl phosphate + sn-Glycerol 3-phosphate <=> 1-Acyl-sn-glycerol 3-phosphate + Orthophosphate (R12241, EC 2.3.1.275). Catalysed by acyl phosphate:glycerol-3-phosphate acyltransferase: ABC1877, ABC3291.
- sn-Glycero-3-phosphoethanolamine => Ethanolamine + sn-Glycerol 3-phosphate. sn-Glycero-3-phosphoethanolamine + H2O <=> Ethanolamine + sn-Glycerol 3-phosphate (R01470, EC 3.1.4.46). Catalysed by glycerophosphoryl diester phosphodiesterase: ABC0351, ABC0356, ABC0363, ABC1440, ABC1494.
- CDP-diacylglycerol => Phosphatidylglycerophosphate. CDP-diacylglycerol + sn-Glycerol 3-phosphate <=> CMP + Phosphatidylglycerophosphate (R01801, EC 2.7.8.5). Catalysed by CDP-diacylglycerol---glycerol-3-phosphate 3-phosphatidyltransferase: pgsA (ABC2202).
- Phosphatidylglycerophosphate => Phosphatidylglycerol. Phosphatidylglycerophosphate + H2O <=> Phosphatidylglycerol + Orthophosphate (R02029, EC 3.1.3.27). Catalysed by phosphatidylglycerophosphatase: ABC1636.
- Phosphatidylglycerol => Cardiolipin. 2 Phosphatidylglycerol <=> Cardiolipin + Glycerol (R07390, EC 2.7.8.-). Catalysed by cardiolipin synthase A/B: ABC1820, ABC3893.

[Other genes on the map]
- ABC2876: lysophospholipase [K01048; EC 3.1.1.5]

[Compounds on the reference map, across all species]
Acyl-CoA; L-Serine; Acetaldehyde; sn-Glycerol 3-phosphate; Glycerone phosphate; Choline; Phosphatidylcholine; Ethanolamine; CDP-diacylglycerol; CDP-choline; Phosphatidylglycerol; Ethanolamine phosphate; Phosphatidylethanolamine; Phosphatidate; CDP-glycerol; CDP-ethanolamine; Choline phosphate; sn-Glycerol 1-phosphate; 1,2-Diacyl-sn-glycerol; sn-Glycero-3-phosphocholine; 1-Acyl-sn-glycerol 3-phosphate; 1-Phosphatidyl-D-myo-inositol; N-Methylethanolamine phosphate; sn-Glycero-3-phosphoethanolamine; Phosphatidyl-N-methylethanolamine; Acetylcholine; Phosphatidylserine; Acylglycerone phosphate; 1-Acylglycerophosphoinositol; L-Serine-phosphoethanolamine; Phosphatidylglycerophosphate; 2-Acyl-sn-glycerol 3-phosphate; 1-Acyl-sn-glycero-3-phosphocholine; 2-Acyl-sn-glycero-3-phosphocholine; Phosphatidyl-N-dimethylethanolamine; 1-Acyl-sn-glycero-3-phosphoethanolamine; 3-(O-Geranylgeranyl)-sn-glycerol 1-phosphate; 2,3-Bis-(O-geranylgeranyl)-sn-glycerol 1-phosphate; 2-Acyl-sn-glycero-3-phosphoethanolamine; 2-Acyl-sn-glycero-3-phosphoserine; Aminoacyl-phosphatidylglycerol; Cardiolipin; Triethanolamine; Diethanolamine; Phosphodimethylethanolamine; CDP-2,3-bis-(O-geranylgeranyl)-sn-glycerol; 1-Acyl-sn-glycero-3-phosphoserine; 1-Acyl-sn-glycero-3-phosphoglycerol; Monolysocardiolipin; Diacylglycerylhomoserine; Diacylglyceryl-N,N,N-trimethylhomoserine; 2,3-Bis-(O-geranylgeranyl)-sn-glycero-1-phospho-L-serine; 2,3-Bis-(O-phytanyl)-sn-glycerol 1-phosphate; Heptaprenylglyceryl phosphate; Heptaprenylglycerol; Diacetylheptaprenylglycerol

[Related pathways]
- Glycolysis / Gluconeogenesis; Glycine, serine and threonine metabolism; Glycerolipid metabolism; Inositol phosphate metabolism; Pyruvate metabolism
